L-threonine biosynthesis in Legionella jordanis

Class: Amino-acid biosynthesis. Proteins placed by automatic annotation (unreviewed entries).

Sub-pathway: L-threonine from L-aspartate
Step 1 of 5: aspartate kinase (EC 2.7.2.4). Genes: lysAC_1 (Ljor_0820, A0A0W0V8T9)
  L-aspartate + ATP = 4-phospho-L-aspartate + ADP [RHEA:23776]
Step 2 of 5: aspartate-semialdehyde dehydrogenase (EC 1.2.1.11). Genes: asd (Ljor_1026, A0A0W0V9F6)
  L-aspartate 4-semialdehyde + phosphate + NADP(+) = 4-phospho-L-aspartate + NADPH + H(+) [RHEA:24284]

Not placed at a step:
Other members. Genes: lysAC_2 (Ljor_0834, A0A0W0V8V8)
